Glycerol degradation via glycerol kinase pathway in Paenacidovorax monticola

Class: Polyol metabolism. Proteins placed by automatic annotation (unreviewed entries).

Sub-pathway: sn-glycerol 3-phosphate from glycerol
Step 1 of 1: glycerol kinase (EC 2.7.1.30). Genes: glpK (H9L24_12805, A0A7H0HBS4)
  glycerol + ATP = sn-glycerol 3-phosphate + ADP + H(+) [RHEA:21644]
